L-homocysteine biosynthesis in Desulfurispirillum indicum S5

Class: Amino-acid biosynthesis. Proteins placed by automatic annotation (unreviewed entries).

Sub-pathway: L-homocysteine from S-adenosyl-L-homocysteine
Step 1 of 1: adenosylhomocysteinase (EC 3.13.2.1). Genes: ahcY (Selin_2283, E6W439)
  S-adenosyl-L-homocysteine + H2O = L-homocysteine + adenosine [RHEA:21708]
